phaeogem Chordaria linearis: genome-scale metabolic model of Chordaria linearis
A metabolic network built with AuReMe; subsystems are MetaCyc pathways.

The model has 2933 reactions, 3428 metabolites and 4870 genes. Metabolites by compartment: cytosol 3376, extracellular 52.

Subsystems (reactions, genes):
- Reactions with no subsystem: 1128, 3360
- palmitate biosynthesis II (type II fatty acid synthase): 31, 36
- PWY-8279: 28, 36
- tetradecanoate biosynthesis (mitochondria): 25, 25
- hydroxylated fatty acid biosynthesis (plants): 22, 20
- tRNA charging: 21, 121
- Ac/N-end rule pathway: 21, 22
- streptorubin B biosynthesis: 20, 23
- ultra-long-chain fatty acid biosynthesis: 20, 14
- mycolate biosynthesis: 19, 29
- protein N-glycosylation initial phase (eukaryotic): 16, 39
- very long chain fatty acid biosynthesis II: 16, 14
- heterolactic fermentation: 14, 70
- purine nucleobases degradation II (anaerobic): 14, 20
- tRNA methylation (yeast): 14, 22
- Arg/N-end rule pathway (eukaryotic): 14, 20
- 2-methyl-branched fatty acid beta-oxidation: 14, 21
- oleate biosynthesis IV (anaerobic): 13, 6
- gluconeogenesis I: 12, 68
- Bifidobacterium shunt: 12, 59
- Calvin-Benson-Bassham cycle: 12, 44
- gluconeogenesis III: 12, 68
- octanoyl-[acyl-carrier protein] biosynthesis (mitochondria, yeast): 12, 23
- formaldehyde assimilation III (dihydroxyacetone cycle): 11, 50
- plasmalogen biosynthesis I (aerobic): 11, 26
- glycolysis III (from glucose): 11, 65
- glycolysis I (from glucose 6-phosphate): 11, 68
- mixed acid fermentation: 11, 41
- folate transformations I: 10, 18
- Rubisco shunt: 10, 36
- glycolysis II (from fructose 6-phosphate): 10, 64
- C4 photosynthetic carbon assimilation cycle, PEPCK type: 10, 24
- superpathway of pyrimidine deoxyribonucleotides de novo biosynthesis (E. coli): 10, 55
- methylaspartate cycle: 10, 28
- docosahexaenoate biosynthesis III (6-desaturase, mammals): 10, 22
- (4Z,7Z,10Z,13Z,16Z)-docosapentaenoate biosynthesis (6-desaturase): 10, 17
- C4 photosynthetic carbon assimilation cycle, NAD-ME type: 9, 27
- phytosterol biosynthesis (plants): 9, 14
- L-arginine biosynthesis III (via N-acetyl-L-citrulline): 9, 20
- methylerythritol phosphate pathway II: 9, 14
- methylerythritol phosphate pathway I: 9, 14
- glycolysis IV (plant cytosol): 9, 54
- gluconeogenesis II (Methanobacterium thermoautotrophicum): 9, 52
- pyridoxal 5'-phosphate salvage II (plants): 9, 11
- folate transformations II: 9, 19
- L-arginine biosynthesis II (acetyl cycle): 9, 19
- flavin biosynthesis III (fungi): 9, 15
- flavin biosynthesis I (bacteria and plants): 9, 15
- palmitoleate biosynthesis I (from (5Z)-dodec-5-enoate): 9, 17
- 8-amino-7-oxononanoate biosynthesis I: 9, 11
- 24-epi-campesterol, fucosterol, and clionasterol biosynthesis (diatoms): 8, 14
- inositol diphosphates biosynthesis: 8, 8
- TCA cycle III (animals): 8, 23
- N10-formyl-tetrahydrofolate biosynthesis: 8, 19
- (S)-lactate fermentation to propanoate, acetate and hydrogen: 8, 23
- L-citrulline biosynthesis: 8, 10
- pyrimidine deoxyribonucleotides de novo biosynthesis I: 8, 55
- phytate degradation II: 8, 3
- mevalonate pathway I: 7, 23
- isoprene biosynthesis II (engineered): 7, 23
- anaerobic energy metabolism (invertebrates, mitochondrial): 7, 25
- formaldehyde assimilation II (assimilatory RuMP Cycle): 7, 28
- TCA cycle II (plants and fungi): 7, 23
- TCA cycle I (prokaryotic): 7, 21
- Entner-Doudoroff pathway I: 7, 41
- superpathway of glucose and xylose degradation: 7, 43
- glycolysis V (Pyrococcus): 7, 42
- formaldehyde assimilation I (serine pathway): 7, 27
- 3-hydroxypropanoate/4-hydroxybutanate cycle: 7, 33
- fatty acid beta-oxidation I: 7, 28
- adenosine nucleotides degradation I: 7, 21
- L-lysine biosynthesis VI: 7, 13
- L-lysine biosynthesis I: 7, 15
- reductive TCA cycle I: 7, 22
- L-histidine biosynthesis: 7, 8
- pyrimidine deoxyribonucleotides biosynthesis from CTP: 7, 43
- pyrimidine deoxyribonucleotides de novo biosynthesis III: 7, 51
- ceramide and sphingolipid recycling and degradation (yeast): 7, 13
- flavin biosynthesis II (archaea): 7, 13
- photorespiration: 7, 17
- pheomelanin biosynthesis: 7, 2
- serotonin degradation: 7, 37
- protein ubiquitination: 7, 309
- C20 prostanoid biosynthesis: 6, 14
- mevalonate pathway II (archaea): 6, 19
- mevalonate pathway IV (archaea): 6, 19
- 1,3-propanediol biosynthesis (engineered): 6, 32
- cholesterol biosynthesis II (via 24,25-dihydrolanosterol): 6, 11
- cholesterol biosynthesis (plants, early side-chain reductase): 6, 13
- pentose phosphate pathway (non-oxidative branch) II: 6, 21
- heparan sulfate biosynthesis: 6, 14
- ABH and Lewis epitopes biosynthesis from type 1 precursor disaccharide: 6, 3
- 2-carboxy-1,4-naphthoquinol biosynthesis: 6, 4
- TCA cycle VIII (Chlamydia): 6, 23
- glycerol degradation to butanol: 6, 39
- Entner-Doudoroff pathway III (semi-phosphorylative): 6, 27
- tRNA processing: 6, 19
- 3-phosphoinositide degradation: 6, 28
- anaerobic energy metabolism (invertebrates, cytosol): 6, 20
- reductive glycine pathway of autotrophic CO2 fixation: 6, 10
- L-isoleucine biosynthesis I (from threonine): 6, 8
- oleate beta-oxidation: 6, 15
- L-Ndelta-acetylornithine biosynthesis: 6, 7
- L-lysine biosynthesis II: 6, 12
- L-lysine biosynthesis III: 6, 11
- UMP biosynthesis I: 6, 8
- heme degradation I: 6, 27
- TCA cycle V (2-oxoglutarate synthase): 6, 20
- L-glutamine biosynthesis III: 6, 10
- TCA cycle IV (2-oxoglutarate decarboxylase): 6, 20
- diacylglycerol and triacylglycerol biosynthesis: 6, 47
- ethylene biosynthesis III (microbes): 6, 15
- stachyose degradation: 6, 21
- tetrapyrrole biosynthesis I (from glutamate): 6, 16
- NAD de novo biosynthesis I (from aspartate): 6, 9
- NAD de novo biosynthesis IV (anaerobic): 6, 9
- thiamine salvage IV (yeast): 6, 6
- pyridoxal 5'-phosphate salvage I: 6, 10
- 3,8-divinyl-chlorophyllide a biosynthesis III (aerobic, light independent): 6, 20
- 3,8-divinyl-chlorophyllide a biosynthesis I (aerobic, light-dependent): 6, 19
- molybdopterin biosynthesis: 6, 11
- 8-oxo-(d)GTP detoxification II: 6, 6
- cholesterol biosynthesis (diatoms): 6, 13
- icosapentaenoate biosynthesis V (8-desaturase, lower eukaryotes): 6, 15
- arachidonate biosynthesis IV (8-detaturase, lower eukaryotes): 6, 17
- stearate biosynthesis II (bacteria and plants): 6, 23
- 3-phosphoinositide biosynthesis: 5, 44
- mevalonate pathway III (archaea): 5, 18
- phosphatidate biosynthesis (yeast): 5, 30
- procollagen hydroxylation and glycosylation: 5, 23
- pentose phosphate pathway (non-oxidative branch): 5, 13
- choline biosynthesis I: 5, 6
- phosphatidylcholine biosynthesis II: 5, 7
- arsenic detoxification (mammals): 5, 0
- glycine betaine degradation I: 5, 6
- peptidoglycan recycling I: 5, 9
- cis-vaccenate biosynthesis: 5, 17
- complex N-linked glycan biosynthesis (vertebrates): 5, 15
- chorismate biosynthesis from 3-dehydroquinate: 5, 8
- 1D-myo-inositol hexakisphosphate biosynthesis II (mammalian): 5, 11
- 1D-myo-inositol hexakisphosphate biosynthesis I (from Ins(1,4,5)P3): 5, 3
- 1D-myo-inositol hexakisphosphate biosynthesis V (from Ins(1,3,4)P3): 5, 6
- ethylene biosynthesis V (engineered): 5, 19
- 1-butanol autotrophic biosynthesis (engineered): 5, 33
- sphingolipid biosynthesis (yeast): 5, 8
- sphingolipid biosynthesis (plants): 5, 11
- fatty acid elongation -- saturated: 5, 23
- L-valine degradation I: 5, 31
- phospholipases: 5, 30
- vitamin E biosynthesis (tocopherols): 5, 9
- purine nucleobases degradation I (anaerobic): 5, 10
- 5-oxo-L-proline metabolism: 5, 13
- L-ornithine biosynthesis I: 5, 12
- fatty acid beta-oxidation VI (peroxisome): 5, 23
- fatty acid beta-oxidation II (peroxisome): 5, 23
- inosine-5'-phosphate biosynthesis II: 5, 7
- 5-aminoimidazole ribonucleotide biosynthesis I: 5, 14
- mitochondrial NADPH production (yeast): 5, 50
- glycogen degradation I: 5, 17
- L-tryptophan biosynthesis: 5, 9
- urea cycle: 5, 9
- indole-3-acetate biosynthesis II: 5, 11
- UMP biosynthesis III: 5, 7
- UMP biosynthesis II: 5, 7
- 3-hydroxypropanoate cycle: 5, 20
- L-leucine degradation I: 5, 15
- type I lipoteichoic acid biosynthesis (S. aureus): 5, 26
- pyrimidine deoxyribonucleotides de novo biosynthesis IV: 5, 34
- partial TCA cycle (obligate autotrophs): 5, 14
- UTP and CTP dephosphorylation I: 5, 22
- L-methionine biosynthesis II (plants): 5, 8
- sucrose biosynthesis I (from photosynthesis): 5, 37
- folate polyglutamylation: 5, 13
- sucrose degradation II (sucrose synthase): 5, 22
- incomplete reductive TCA cycle: 5, 20
- reductive TCA cycle II: 5, 19
- ppGpp biosynthesis: 5, 27
- sucrose biosynthesis II: 5, 22
- UDP-N-acetyl-D-glucosamine biosynthesis II: 5, 22
- UDP-N-acetyl-D-galactosamine biosynthesis II: 5, 19
- glycogen degradation II: 5, 14
- starch biosynthesis: 5, 12
- 3,8-divinyl-chlorophyllide a biosynthesis II (anaerobic): 5, 17
- hydrogen sulfide biosynthesis II (mammalian): 5, 6
- C4 photosynthetic carbon assimilation cycle, NADP-ME type: 5, 17
- pyridine nucleotide cycling (plants): 5, 15
- 4-amino-2-methyl-5-diphosphomethylpyrimidine biosynthesis II: 5, 12
- spermine and spermidine degradation II: 5, 2
- cholesterol biosynthesis (algae, late side-chain reductase): 5, 12
- spermine and spermidine degradation I: 5, 3
- starch degradation II: 5, 6
- docosahexaenoate biosynthesis I (lower eukaryotes): 5, 16
- stearate biosynthesis IV: 5, 22
- aliphatic glucosinolate biosynthesis, side chain elongation cycle: 5, 0
- (5Z)-dodecenoate biosynthesis II: 5, 7
- anandamide biosynthesis I: 5, 92
- palmitoyl ethanolamide biosynthesis: 5, 33
- ubiquinol-10 biosynthesis (eukaryotic): 5, 24
- (5Z)-dodecenoate biosynthesis I: 5, 6
- CDP-diacylglycerol biosynthesis II: 4, 25
- D-myo-inositol (1,4,5)-trisphosphate biosynthesis: 4, 37
- L-isoleucine degradation I: 4, 11
- L-tryptophan degradation X (mammalian, via tryptamine): 4, 36
- chitin degradation to ethanol: 4, 9
- vitamin K-epoxide cycle: 4, 5
- aerobic respiration II (cytochrome c) (yeast): 4, 57
- aerobic respiration I (cytochrome c): 4, 67
- phycoerythrobilin biosynthesis I: 4, 5
- phycourobilin biosynthesis: 4, 5
- ascorbate recycling (cytosolic): 4, 8
- PWY1ZNC-1: 4, 8
- phosphopantothenate biosynthesis I: 4, 10
- (S)-reticuline biosynthesis I: 4, 11
- ubiquinol-9 biosynthesis (eukaryotic): 4, 22
- UDP-N-acetyl-D-glucosamine biosynthesis I: 4, 14
- phosphatidylcholine acyl editing: 4, 34
- biosynthesis of Lewis epitopes (H. pylori): 4, 5
- gala-series glycosphingolipids biosynthesis: 4, 15
- 1D-myo-inositol hexakisphosphate biosynthesis IV (Dictyostelium): 4, 8
- L-selenocysteine biosynthesis II (archaea and eukaryotes): 4, 12
- photosynthetic 3-hydroxybutanoate biosynthesis (engineered): 4, 24
- Entner-Doudoroff pathway II (non-phosphorylative): 4, 14
- PWY66-429: 4, 24
- phosphatidate metabolism, as a signaling molecule: 4, 18
- flavonoid di-C-glucosylation: 4, 6
- NADH repair: 4, 5
- S-methyl-5-thio-alpha-D-ribose 1-phosphate degradation I: 4, 10
- formaldehyde oxidation I: 4, 13
- superpathway of fermentation (Chlamydomonas reinhardtii): 4, 16
- L-valine biosynthesis: 4, 7
- L-isoleucine biosynthesis III: 4, 7
- L-isoleucine biosynthesis II: 4, 7
- L-glutamate degradation V (via hydroxyglutarate): 4, 20
- adenosine nucleotides degradation II: 4, 21
- inosine-5'-phosphate biosynthesis I: 4, 7
- superpathway of 5-aminoimidazole ribonucleotide biosynthesis: 4, 14
- 5-aminoimidazole ribonucleotide biosynthesis II: 4, 14
- D-galactose degradation I (Leloir pathway): 4, 21
- L-arginine degradation VI (arginase 2 pathway): 4, 8
- L-arginine biosynthesis IV (archaebacteria): 4, 9
- L-arginine biosynthesis I (via L-ornithine): 4, 9
- biotin-carboxyl carrier protein assembly: 4, 16
- glyoxylate assimilation: 4, 20
- L-phenylalanine biosynthesis II: 4, 4
- reactive oxygen species degradation: 4, 42
- CDP-diacylglycerol biosynthesis I: 4, 27
- sphingosine and sphingosine-1-phosphate metabolism: 4, 13
- L-tyrosine biosynthesis II: 4, 3
- TCA cycle VII (acetate-producers): 4, 12
- TCA cycle VI (Helicobacter): 4, 12
- glyoxylate cycle: 4, 12
- homocysteine and cysteine interconversion: 4, 10
- L-methionine biosynthesis I: 4, 9
- UDP-N-acetylmuramoyl-pentapeptide biosynthesis II (lysine-containing): 4, 2
- UDP-N-acetylmuramoyl-pentapeptide biosynthesis III (meso-diaminopimelate containing): 4, 2
- UDP-N-acetylmuramoyl-pentapeptide biosynthesis I (meso-diaminopimelate containing): 4, 2
- pyrimidine deoxyribonucleotide phosphorylation: 4, 24
- coenzyme A biosynthesis II (eukaryotic): 4, 9
- coenzyme A biosynthesis I (prokaryotic): 4, 9
- diphthamide biosynthesis II (eukaryotes): 4, 10
- dTDP-L-rhamnose biosynthesis: 4, 9
- pyrimidine deoxyribonucleotides de novo biosynthesis II: 4, 48
- formaldehyde oxidation VII (THF pathway): 4, 6
- mannitol cycle: 4, 8
- pyruvate fermentation to propanoate I: 4, 17
- superpathway of glyoxylate cycle and fatty acid degradation: 4, 17
- L-ascorbate biosynthesis I (L-galactose pathway): 4, 10
- guanosine ribonucleotides de novo biosynthesis: 4, 30
- NAD/NADP-NADH/NADPH cytosolic interconversion (yeast): 4, 16
- L-ornithine biosynthesis II: 4, 4
- L-proline biosynthesis I: 4, 7
- glutathione-mediated detoxification I: 4, 34
- glutathione-mediated detoxification II: 4, 39
- 6-hydroxymethyl-dihydropterin diphosphate biosynthesis I: 4, 3
- toxoflavin biosynthesis: 4, 9
- guanosine nucleotides degradation II: 4, 20
- L-tryptophan degradation XI (mammalian, via kynurenine): 4, 12
- NAD(P)/NADPH interconversion: 4, 53
- NAD biosynthesis from 2-amino-3-carboxymuconate semialdehyde: 4, 7
- NAD salvage pathway I (PNC VI cycle): 4, 5
- thiamine formation from pyrithiamine and oxythiamine (yeast): 4, 4
- PWY-8187: 4, 8
- L-phenylalanine degradation IV (mammalian, via side chain): 4, 20
- glycogen biosynthesis III (from alpha-maltose 1-phosphate): 4, 16
- heme b biosynthesis I (aerobic): 4, 10
- noradrenaline and adrenaline degradation: 4, 2
- brassinolide biosynthesis II: 4, 1
- dicranin biosynthesis: 4, 4
- very long chain fatty acid biosynthesis I: 4, 15
- fatty acid salvage: 4, 10
- seleno-amino acid biosynthesis (plants): 4, 18
- NADH repair (prokaryotes): 4, 5
- juniperonate biosynthesis: 4, 12
- icosapentaenoate biosynthesis III (8-desaturase, mammals): 4, 12
- lipoate biosynthesis and incorporation (yeast): 4, 18
- NADPH repair (eukaryotes): 4, 5
- NADPH repair (prokaryotes): 4, 5
- (9Z)-tricosene biosynthesis: 4, 10
- zymosterol biosynthesis: 4, 7
- phospholipid remodeling (phosphatidylethanolamine, yeast): 4, 109
- vitamin E biosynthesis (tocotrienols): 4, 4
- monoacylglycerol metabolism (yeast): 4, 31
- arachidonate biosynthesis V (8-detaturase, mammals): 4, 14
- sciadonate biosynthesis: 4, 14
- dapdiamides biosynthesis: 4, 2
- gondoate biosynthesis (anaerobic): 4, 24
- pentachlorophenol degradation: 4, 25
- 2-arachidonoylglycerol biosynthesis: 4, 12
- phytate degradation I: 4, 8
- stearate biosynthesis I (animals and fungi): 4, 19
- phytol degradation: 4, 38
- CDP-diacylglycerol biosynthesis III: 3, 20
- propanoate fermentation to 2-methylbutanoate: 3, 8
- glutathione-peroxide redox reactions: 3, 22
- cholesterol biosynthesis I: 3, 6
- photosynthesis light reactions: 3, 17
- NADPH to cytochrome c oxidase via plastocyanin: 3, 21
- 2-oxoisovalerate decarboxylation to isobutanoyl-CoA: 3, 11
- jasmonic acid biosynthesis: 3, 9
- pentose phosphate pathway (partial): 3, 8
- L-leucine biosynthesis: 3, 6
- L-methionine salvage from L-homocysteine: 3, 7
- glycine betaine degradation II (mammalian): 3, 5
- ubiquinol-9 biosynthesis (prokaryotic): 3, 21
- fatty acid biosynthesis initiation I: 3, 12
- complex N-linked glycan biosynthesis (plants): 3, 3
- protein O-mannosylation III (mammals, core M3): 3, 8
- chondroitin biosynthesis: 3, 3
- terminal O-glycans residues modification (via type 2 precursor disaccharide): 3, 2
- i antigen and I antigen biosynthesis: 3, 2
- trans-lycopene biosynthesis II (oxygenic phototrophs and green sulfur bacteria): 3, 5
- L-phenylalanine degradation III: 3, 16
- D-myo-inositol (1,3,4)-trisphosphate biosynthesis: 3, 11
- D-myo-inositol (1,4,5,6)-tetrakisphosphate biosynthesis: 3, 4
- D-myo-inositol (3,4,5,6)-tetrakisphosphate biosynthesis: 3, 4
- 1D-myo-inositol hexakisphosphate biosynthesis III (Spirodela polyrrhiza): 3, 6
- phosphatidylethanolamine biosynthesis II: 3, 9
- type IV lipoteichoic acid biosynthesis (S. pneumoniae): 3, 7
- choline biosynthesis III: 3, 8
- phosphatidylcholine biosynthesis I: 3, 10
- UDP-alpha-D-glucuronate biosynthesis (from myo-inositol): 3, 3
- superpathway of phospholipid biosynthesis II (plants): 3, 6
- 2-oxoglutarate decarboxylation to succinyl-CoA: 3, 9
- ceramide de novo biosynthesis: 3, 8
- ethylmalonyl-CoA pathway: 3, 7
- D-myo-inositol (1,4,5)-trisphosphate degradation: 3, 14
- chitin degradation I (archaea): 3, 7
- chitin degradation II (Vibrio): 3, 6
- beta-(1,4)-mannan degradation: 3, 9
- L-asparagine degradation III (mammalian): 3, 8
- creatinine degradation II: 3, 3
- urate conversion to allantoin I: 3, 4
- flavonoid biosynthesis: 3, 6
- naringenin biosynthesis (engineered): 3, 6
- plastoquinol-9 biosynthesis I: 3, 9
- drosopterin and aurodrosopterin biosynthesis: 3, 5
- L-histidine degradation III: 3, 5
- gamma-glutamyl cycle: 3, 8
- pentose phosphate pathway (oxidative branch) I: 3, 17
- ethanol degradation IV: 3, 16
- ethanol degradation II: 3, 25
- pyruvate fermentation to acetate II: 3, 7
- L-lysine fermentation to acetate and butanoate: 3, 8
- acetylene degradation: 3, 14
- ethanolamine utilization: 3, 14
- pyruvate fermentation to isobutanol (engineered): 3, 4
- L-isoleucine biosynthesis IV: 3, 5
- ketogenesis: 3, 11
- fatty acid beta-oxidation (peroxisome, yeast): 3, 11
- S-adenosyl-L-methionine cycle II: 3, 5
- L-cysteine biosynthesis VI (reverse transsulfuration): 3, 14
- S-adenosyl-L-methionine salvage I: 3, 7
- glyphosate degradation III: 3, 11
- (aminomethyl)phosphonate degradation: 3, 11
- adenosine ribonucleotides de novo biosynthesis: 3, 32
- adenosine deoxyribonucleotides de novo biosynthesis II: 3, 28
- L-arginine degradation IV (arginine decarboxylase/agmatine deiminase pathway): 3, 3
- putrescine biosynthesis II: 3, 3
- inosine-5'-phosphate biosynthesis III: 3, 7
- L-alanine degradation II (to D-lactate): 3, 7
- L-arginine degradation I (arginase pathway): 3, 5
- nitric oxide biosynthesis II (mammals): 3, 4
- dipicolinate biosynthesis: 3, 8
- 3-dehydroquinate biosynthesis II (archaea): 3, 6
- L-homoserine biosynthesis: 3, 9
- ectoine biosynthesis: 3, 6
- cardiolipin biosynthesis I: 3, 6
- chitin biosynthesis: 3, 17
- chondroitin sulfate biosynthesis: 3, 3
- L-phenylalanine biosynthesis I: 3, 8
- L-tyrosine biosynthesis I: 3, 8
- L-tyrosine biosynthesis III: 3, 2
- UTP and CTP dephosphorylation II: 3, 6
- UTP and CTP de novo biosynthesis: 3, 28
- taurine biosynthesis II: 3, 4
- taurine biosynthesis I: 3, 3
- pyrimidine ribonucleosides salvage I: 3, 14
- nucleoside and nucleotide degradation (archaea): 3, 14
- Fe(II) oxidation: 3, 63
- PWY-5386-1: 3, 15
- guanosine deoxyribonucleotides de novo biosynthesis II: 3, 28
- dTMP de novo biosynthesis (mitochondrial): 3, 8
- tetrahydrofolate biosynthesis: 3, 6
- diphthamide biosynthesis I (archaea): 3, 7
- pyridoxal 5'-phosphate biosynthesis I: 3, 13
- thiazole component of thiamine diphosphate biosynthesis I: 3, 10
- methyl ketone biosynthesis (engineered): 3, 17
- stellatic acid biosynthesis: 3, 27
- formate assimilation into 5,10-methylenetetrahydrofolate: 3, 5
- reductive acetyl coenzyme A pathway I (homoacetogenic bacteria): 3, 5
- bisabolene biosynthesis (engineered): 3, 29
- all-trans-farnesol biosynthesis: 3, 29
- sucrose degradation III (sucrose invertase): 3, 11
- sucrose degradation IV (sucrose phosphorylase): 3, 14
- D-sorbitol degradation I: 3, 5
- GABA shunt: 3, 3
- PWY-8346: 3, 4
- nicotine degradation I (pyridine pathway): 3, 7
- D-galactose detoxification: 3, 18
- glycine biosynthesis II: 3, 10
- glycine cleavage: 3, 10
- glucose and glucose-1-phosphate degradation: 3, 16
- D-glucuronate degradation I: 3, 4
- L-ascorbate biosynthesis IV (animals, D-glucuronate pathway): 3, 6
- PWY-8142: 3, 7
- glycogen biosynthesis I (from ADP-D-Glucose): 3, 8
- glycogen biosynthesis II (from UDP-D-Glucose): 3, 5
- glycine betaine degradation III: 3, 4
- 6-hydroxymethyl-dihydropterin diphosphate biosynthesis IV (Plasmodium): 3, 3
- 6-hydroxymethyl-dihydropterin diphosphate biosynthesis III (Chlamydia): 3, 8
- guanosine nucleotides degradation III: 3, 17
- heme b biosynthesis II (oxygen-independent): 3, 7
- inosine 5'-phosphate degradation: 3, 17
- nicotine biosynthesis: 3, 5
- superpathway of nicotine biosynthesis: 3, 5
- UDP-N-acetyl-D-galactosamine biosynthesis III: 3, 11
- leukotriene biosynthesis: 3, 3
- crotonyl-CoA/ethylmalonyl-CoA/hydroxybutyryl-CoA cycle (engineered): 3, 2
- GDP-mannose biosynthesis: 3, 11
- L-dopa and L-dopachrome biosynthesis: 3, 2
- NAD salvage pathway II (PNC IV cycle): 3, 4
- NAD salvage pathway V (PNC V cycle): 3, 5
- aerobic respiration III (alternative oxidase pathway): 3, 45
- tetrapyrrole biosynthesis II (from glycine): 3, 6
- L-proline biosynthesis III: 3, 6
- coenzyme A biosynthesis III (archaea): 3, 9
- L-serine biosynthesis I: 3, 5
- cardiolipin biosynthesis II: 3, 5
- cardiolipin biosynthesis III: 3, 5
- phenylethanol biosynthesis: 3, 22
- succinate to cytochrome c oxidase via plastocyanin: 3, 20
- L-threonine degradation I: 3, 2
- heme b biosynthesis V (aerobic): 3, 9
- allantoin degradation IV (anaerobic): 3, 1
- melatonin degradation I: 3, 19
- methylhalides biosynthesis (plants): 3, 1
- 8-oxo-(d)GTP detoxification I: 3, 4
- caffeine degradation III (bacteria, via demethylation): 3, 4
- dermatan sulfate biosynthesis: 3, 1
- assimilatory sulfate reduction III: 3, 8
- xyloglucan degradation II (exoglucanase): 3, 6
- L-ascorbate degradation III: 3, 3
- docosahexaenoate biosynthesis IV (4-desaturase, mammals): 3, 7
- ergosterol biosynthesis II: 3, 8
- L-proline degradation I: 3, 4
- phospholipid remodeling (phosphatidylcholine, yeast): 3, 26
- triacylglycerol degradation: 3, 40
- (4Z,7Z,10Z,13Z,16Z)-docosa-4,7,10,13,16-pentaenoate biosynthesis II (4-desaturase): 3, 6
- sulfide oxidation IV (metazoa): 3, 9
- phospholipid desaturation: 3, 3
- heme b biosynthesis IV (Gram-positive bacteria): 3, 6
- protein S-nitrosylation and denitrosylation: 3, 2
- anandamide biosynthesis II: 3, 12
- arsenic detoxification (yeast): 3, 2
- arsenate detoxification I: 3, 5
- succinate to chytochrome c oxidase via cytochrome c6: 3, 19
- 5'-deoxyadenosine degradation II: 3, 6
- formaldehyde oxidation II (glutathione-dependent): 3, 4
- guanosine nucleotides degradation I: 3, 17
- betaxanthin biosynthesis: 3, 6
- sucrose degradation V (sucrose alpha-glucosidase): 3, 18
- ubiquinol-10 biosynthesis (prokaryotic): 3, 21
- pyruvate decarboxylation to acetyl CoA: 3, 18
- H. pylori 26695 O-antigen biosynthesis: 3, 2
- L-tyrosine degradation III: 3, 13
- 2'-deoxymugineic acid phytosiderophore biosynthesis: 2, 2
- glycerol-3-phosphate shuttle: 2, 9
- L-carnitine biosynthesis: 2, 4
- Spodoptera littoralis pheromone biosynthesis: 2, 1
- phytochromobilin biosynthesis: 2, 2
- butanol and isobutanol biosynthesis (engineered): 2, 2
- assimilatory sulfate reduction I: 2, 3
- ascorbate glutathione cycle: 2, 6
- phosphopantothenate biosynthesis III (archaebacteria): 2, 8
- 3-methylbutanol biosynthesis (engineered): 2, 3
- 2-methylcitrate cycle I: 2, 4
- 2-methylcitrate cycle II: 2, 4
- alkylnitronates degradation: 2, 8
- ubiquinol-8 biosynthesis (prokaryotic): 2, 4
- ubiquinol-8 biosynthesis (eukaryotic): 2, 4
- phosphatidylcholine biosynthesis IV: 2, 1
- cobalamin salvage (eukaryotic): 2, 4
- wax esters biosynthesis II: 2, 13
- protein O-mannosylation I (yeast): 2, 6
- protein O-mannosylation II (mammals, core M1 and core M2): 2, 6
- mucin core 1 and core 2 O-glycosylation: 2, 8
- glycosaminoglycan-protein linkage region biosynthesis: 2, 15
- galactolipid biosynthesis I: 2, 7
- plastoquinol-9 biosynthesis II: 2, 6
- tRNA splicing I: 2, 8
- cell-surface glycoconjugate-linked phosphocholine biosynthesis: 2, 6
- GDP-L-fucose biosynthesis II (from L-fucose): 2, 1
- poly(ribitol phosphate) wall teichoic acid biosynthesis I (B. subtilis): 2, 2
- poly(ribitol phosphate) wall teichoic acid biosynthesis II (S. aureus): 2, 2
- L-selenocysteine biosynthesis I (bacteria): 2, 9
- nicotinate degradation III: 2, 4
- quinate degradation II: 2, 4
- 3-dehydroquinate biosynthesis I: 2, 6
- acetyl-CoA fermentation to butanoate: 2, 6
- superpathway of fatty acid biosynthesis initiation (E. coli): 2, 15
- cellulose and hemicellulose degradation (cellulolosome): 2, 18
- fructose 2,6-bisphosphate biosynthesis: 2, 7
- D-myo-inositol-5-phosphate metabolism: 2, 16
- protein N-glycosylation processing phase (plants and animals): 2, 6
- chitin degradation III (Serratia): 2, 6
- (1,4)-beta-D-xylan degradation: 2, 55
- cellulose degradation II (fungi): 2, 9
- urate conversion to allantoin III: 2, 2
- urate conversion to allantoin II: 2, 2
- 2-amino-3-carboxymuconate semialdehyde degradation to 2-hydroxypentadienoate: 2, 2
- 2-amino-3-carboxymuconate semialdehyde degradation to glutaryl-CoA: 2, 2
- coumarins biosynthesis (engineered): 2, 1
- xanthohumol biosynthesis: 2, 3
- rosmarinic acid biosynthesis I: 2, 7
- L-tyrosine degradation I: 2, 11
- erythro-tetrahydrobiopterin biosynthesis I: 2, 2
- threo-tetrahydrobiopterin biosynthesis: 2, 2
- ethylene biosynthesis I (plants): 2, 2
- S-methyl-5'-thioadenosine degradation I: 2, 5
- vancomycin resistance II: 2, 5
- hopanoid biosynthesis (bacteria): 2, 1
- diploterol and cycloartenol biosynthesis: 2, 1
- superpathway of glycolysis and the Entner-Doudoroff pathway: 2, 7
- ethanol degradation III: 2, 14
- pyruvate fermentation to acetate IV: 2, 3
- acetate and ATP formation from acetyl-CoA I: 2, 3
- methanogenesis from acetate: 2, 3
- gallate degradation III (anaerobic): 2, 3
- 2-deoxy-D-ribose degradation II: 2, 6
- pyruvate fermentation to (S)-acetoin: 2, 1
- pyruvate fermentation to (R)-acetoin I: 2, 1
- (R)- and (S)-3-hydroxybutanoate biosynthesis (engineered): 2, 13
- methyl tert-butyl ether degradation: 2, 13
- 2-methylpropene degradation: 2, 13
- crotonate fermentation (to acetate and cyclohexane carboxylate): 2, 13
- pyruvate fermentation to hexanol (engineered): 2, 13
- pyruvate fermentation to butanol II (engineered): 2, 13
- pyruvate fermentation to butanol I: 2, 13
- glutaryl-CoA degradation: 2, 13
- pyruvate fermentation to butanoate: 2, 13
- L-cysteine biosynthesis I: 2, 12
- mycobactin biosynthesis: 2, 3
- 4-aminobenzoate biosynthesis: 2, 2
- adenine and adenosine salvage III: 2, 8
- purine ribonucleosides degradation: 2, 8
- L-methionine degradation I (to L-homocysteine): 2, 3
- adenine salvage: 2, 3
- sulfate activation for sulfonation: 2, 6
- adenosine deoxyribonucleotides de novo biosynthesis: 2, 28
- L-arginine degradation III (arginine decarboxylase/agmatinase pathway): 2, 2
- putrescine biosynthesis I: 2, 2
- PWY-8188: 2, 4
- trehalose degradation VI (periplasmic): 2, 9
- flavonoid biosynthesis (in equisetum): 2, 5
- spermidine biosynthesis III: 2, 5
- putrescine biosynthesis III: 2, 7
- L-arginine degradation VII (arginase 3 pathway): 2, 3
- psilocybin biosynthesis: 2, 4
- L-tryptophan degradation VI (via tryptamine): 2, 7
- secologanin and strictosidine biosynthesis: 2, 5
- L-aspartate degradation II: 2, 10
- platensimycin biosynthesis: 2, 5
- norspermidine biosynthesis: 2, 5
- cremeomycin biosynthesis: 2, 5
- grixazone biosynthesis: 2, 5
- L-methionine biosynthesis IV: 2, 5
- spermidine biosynthesis II: 2, 5
- choline degradation I: 2, 4
- glycine betaine biosynthesis I (Gram-negative bacteria): 2, 4
- uracil degradation I (reductive): 2, 2
- L-isoleucine biosynthesis V: 2, 4
- superoxide radicals degradation: 2, 23
- CMP phosphorylation: 2, 22
- itaconate degradation: 2, 3
- L-cysteine biosynthesis III (from L-homocysteine): 2, 6
- pyrimidine ribonucleosides salvage III: 2, 2
- pyrimidine deoxyribonucleosides salvage: 2, 7
- pyrimidine deoxyribonucleosides degradation: 2, 4
- pyrimidine ribonucleosides degradation: 2, 4
- pyrimidine ribonucleosides salvage II: 2, 4
- xylitol degradation: 2, 4
- purine deoxyribonucleosides salvage: 2, 21
- biotin biosynthesis from 8-amino-7-oxononanoate I: 2, 4
- guanosine deoxyribonucleotides de novo biosynthesis I: 2, 28
- vancomycin resistance I: 2, 3
- dolichol and dolichyl phosphate biosynthesis: 2, 2
- catecholamine biosynthesis: 2, 7
- dTDP-4-O-demethyl-beta-L-noviose biosynthesis: 2, 3
- dTDP-L-daunosamine biosynthesis: 2, 3
- thiazole component of thiamine diphosphate biosynthesis II: 2, 5
- unsaturated, even numbered fatty acid beta-oxidation: 2, 8
- enterobactin biosynthesis: 2, 3
- polyphosphate metabolism: 2, 3
- flavin biosynthesis IV (mammalian): 2, 4
- methyl phomopsenoate biosynthesis: 2, 9
- nitrate reduction II (assimilatory): 2, 5
- iron reduction and absorption: 2, 6
- trans, trans-farnesyl diphosphate biosynthesis: 2, 27
- 4-aminobutanoate degradation I: 2, 2
- 4-aminobutanoate degradation III: 2, 3
- 4-aminobutanoate degradation II: 2, 3
- 4-aminobutanoate degradation V: 2, 4
- L-ascorbate biosynthesis VII (plants, D-galacturonate pathway): 2, 4
- lacto-series glycosphingolipids biosynthesis: 2, 3
- pectin degradation II: 2, 1
- tetrahydrofolate salvage from 5,10-methenyltetrahydrofolate: 2, 7
- GDP-D-rhamnose biosynthesis: 2, 3
- GDP-6-deoxy-D-talose biosynthesis: 2, 3
- alginate biosynthesis I (algal): 2, 7
- alginate biosynthesis II (bacterial): 2, 7
- UDP-alpha-D-glucose biosynthesis I: 2, 12
- trehalose degradation II (cytosolic): 2, 11
- trehalose degradation V: 2, 11
- GDP-glucose biosynthesis: 2, 11
- L-idonate degradation: 2, 2
- sorbitol biosynthesis II: 2, 6
- L-glutamate degradation XI (reductive Stickland reaction): 2, 7
- ammonia assimilation cycle II: 2, 7
- ammonia assimilation cycle I: 2, 7
- glutaminyl-tRNAgln biosynthesis via transamidation: 2, 2
- ammonia assimilation cycle III: 2, 6
- glutathione biosynthesis: 2, 4
- glucosylglycerol biosynthesis: 2, 7
- glycerol degradation I: 2, 6
- creatine biosynthesis: 2, 2
- L-arabinose degradation IV: 2, 2
- D-xylose degradation IV: 2, 2
- glycolate and glyoxylate degradation II: 2, 2
- glycerophosphodiester degradation: 2, 80
- methylglyoxal degradation I: 2, 11
- mono-trans, poly-cis decaprenyl phosphate biosynthesis: 2, 29
- guanine and guanosine salvage II: 2, 4
- tetrahydromethanopterin biosynthesis: 2, 1
- 6-hydroxymethyl-dihydropterin diphosphate biosynthesis II (Methanocaldococcus): 2, 1
- tetrahydrofolate biosynthesis II: 2, 3
- L-methionine biosynthesis III: 2, 2
- L-threonine biosynthesis: 2, 3
- ferrichrome A biosynthesis: 2, 6
- 3-hydroxy-4-methyl-anthranilate biosynthesis II: 2, 12
- 3-hydroxy-4-methyl-anthranilate biosynthesis I: 2, 12
- L-tryptophan degradation to 2-amino-3-carboxymuconate semialdehyde: 2, 12
- L-arabinose degradation II: 2, 4
- L-lysine degradation V: 2, 4
- traumatin and (Z)-3-hexen-1-yl acetate biosynthesis: 2, 6
- beta-1,4-D-mannosyl-N-acetyl-D-glucosamine degradation: 2, 7
- 1,5-anhydrofructose degradation: 2, 9
- propanoyl CoA degradation I: 2, 4
- mRNA capping I: 2, 4
- myo-inositol biosynthesis: 2, 8
- phosphatidylinositol biosynthesis I (bacteria): 2, 17
- myo-, chiro- and scyllo-inositol degradation: 2, 5
- streptomycin biosynthesis: 2, 11
- myo-inositol degradation I: 2, 12
- CMP-N-acetylneuraminate biosynthesis I (eukaryotes): 2, 1
- nitrate reduction V (assimilatory): 2, 10
- hydroxymethylpyrimidine salvage: 2, 2
- L-citrulline degradation: 2, 2
- superpathway of ornithine degradation: 2, 5
- CO2 fixation into oxaloacetate (anaplerotic): 2, 9
- Methanobacterium thermoautotrophicum biosynthetic metabolism: 2, 4
- L-cysteine biosynthesis IX (Trichomonas vaginalis): 2, 5
- phosphatidylglycerol biosynthesis I (plastidic): 2, 4
- phosphatidylglycerol biosynthesis II (non-plastidic): 2, 4
- phosphatidylethanolamine biosynthesis I: 2, 5
- starch degradation V: 2, 7
- L-cysteine biosynthesis VII (from S-sulfo-L-cysteine): 2, 6
- beta-alanine biosynthesis II: 2, 3
- protocatechuate degradation I (meta-cleavage pathway): 2, 2
- pseudouridine degradation: 2, 2